# Coenzyme metabolism > tetrahydrofolate metabolism > pterin biosynthesis > Nudix-type hydrolase

Organism: Magnolia biondii
Source: MapMan bin assignment (PLAZA 5.0)

Genes assigned to this bin (1):
- MBI10_g35795_MAGBIO

Identifier: 7.5.2.2
Parent bin: Coenzyme metabolism > tetrahydrofolate metabolism > pterin biosynthesis
